7,8-dihydroneopterin triphosphate biosynthesis in Corallococcus interemptor

Class: Cofactor biosynthesis. Proteins placed by automatic annotation (unreviewed entries).

Sub-pathway: 7,8-dihydroneopterin triphosphate from GTP
Step 1 of 1: GTP cyclohydrolase I (EC 3.5.4.16). Genes: D7X96_35795 (A0A3A8PT98)
  GTP + H2O = 7,8-dihydroneopterin 3'-triphosphate + formate + H(+) [RHEA:17473]
